GMP biosynthesis in Blastomonas natatoria

Class: Purine metabolism. Proteins placed by automatic annotation (unreviewed entries).

Sub-pathway: GMP from XMP (L-Gln route)
Step 1 of 1: GMP synthase (glutamine-hydrolyzing) (EC 6.3.5.2). Genes: guaA (C7451_107227, A0A2V3V0G2)
  XMP + L-glutamine + ATP + H2O = GMP + L-glutamate + AMP + diphosphate + 2 H(+) [RHEA:11680]
